AGORA2 Prevotella veroralis F0319: Miscellaneous
Organism: Prevotella veroralis F0319
11 reactions and 20 genes.
Reactions are grouped by the subsystem they have in other AGORA2 strains.

reaction | equation | compartment | EC | gene rule | PMID
alpha-amino acid:NADP+ oxidoreductase (deaminating) | alpha-Amino acid + H2O + NADP+ <=> 2-Oxocarboxylate + NADPH + Ammonium | cytoplasm | - | WP_004382400.1 | -
Amide hydrolase | Amide + H2O <=> R total + Ammonium | cytoplasm | - | HMPREF0973_RS05895 or HMPREF0973_RS03445 | -
cyclic 2,3-diphosphoglycerate synthase | 2,3-bisphosphonato-D-glycerate(5-) + ATP + H+ <=> ADP + Cyclic 2,3-bisphospho-D-glycerate + phosphate | cytoplasm | - | HMPREF0973_RS04910 or WP_039851175.1 | -
2-Deoxyribonucleoside triphosphate:oxydized-thioredoxin 2-oxidoreductase | 2-Deoxyribonucleoside triphosphate + H2O + Oxidized thioredoxin <=> Ribonucleoside triphosphate + Reduced thioredoxin | cytoplasm | - | WP_004381793.1 | -
D-Glyceraldehyde 3-phosphate phosphatase | L-arginine + Glyceraldehyde 3-phosphate <=> H+ + L-N2-(2-Carboxyethyl)arginine + phosphate | cytoplasm | - | HMPREF0973_RS04435 or WP_004382780.1 | -
Peptidylproline Cis-Trans-Isomerase | Peptidylproline-(Omega=0) <=> Peptidylproline-(Omega=180) | cytoplasm | 5.2.1.8 | WP_004382277.1 or WP_004382321.1 or WP_004382551.1 or WP_004383011.1 or WP_004382322.1 or WP_004382725.1 or WP_004383012.1 or WP_004383710.1 | -
Monoamide of a dicarboxylic acid amidohydrolase | H2O + Monoamide of a dicarboxylic acid <=> Dicarboxylate + Ammonium | cytoplasm | - | HMPREF0973_RS05895 | -
[Acetyl-CoA carboxylase] phosphate phosphohydrolase | [Acetyl-CoA carboxylase] phosphate + H2O <=> [Acetyl-CoA carboxylase] + H+ + phosphate | cytoplasm | - | WP_039850883.1 | -
S-Adenosyl-L-methionine:tRNA-uridine 3-(3-amino-3-carboxypropyl)transferase | tRNA-Uridine + S-Adenosyl-L-methionine <=> 5-Methylthioadenosine + 5 H+ + tRNA 3-(3-amino-3-carboxypropyl)-uridine | cytoplasm | - | HMPREF0973_RS00905 | -
CTP:D-Tagatose 6-Phosphate 1-Phosphotransferase | D-tagatofuranose 6-phosphate(2-) + CTP <=> D-tagatofuranose 1,6-bisphosphate(4-) + CDP + H+ | cytoplasm | - | HMPREF0973_RS00700 or HMPREF0973_RS00705 | -
ITP:D-Tagatose 6-Phosphate 1-Phosphotransferase | D-tagatofuranose 6-phosphate(2-) + ITP(3-) <=> D-tagatofuranose 1,6-bisphosphate(4-) + H+ + IDP(3-) | cytoplasm | - | HMPREF0973_RS00705 or HMPREF0973_RS00700 | -